L-phenylalanine biosynthesis in Streptomyces jumonjinensis

Class: Amino-acid biosynthesis. Proteins placed by automatic annotation (unreviewed entries).

Sub-pathway: phenylpyruvate from prephenate
Step 1 of 1: prephenate dehydratase (EC 4.2.1.51). Genes: pheA (FF041_03235, A0A646KAW1)
  prephenate + H(+) = 3-phenylpyruvate + CO2 + H2O [RHEA:21648]
